Heme biosynthesis in Pigmentiphaga H8

Genome GCF_003854895.1 (Betaproteobacteria); 12 of 14 orthologous groups present.

- GlnS, Glutamyl-tRNA synthetase (COG0008; EC 6.1.1.17): EGT29_RS05765 (WP_124688122.1, 587 aa), EGT29_RS05895 (WP_124688145.1, 475 aa), EGT29_RS19460 (WP_124690521.1, 296 aa)
- HemA, Glutamyl-tRNA reductase (COG0373; EC 1.2.1.70): EGT29_RS24300 (WP_124691401.1, 425 aa)
- HemL, Glutamate-1-semialdehyde aminotransferase (COG0001; EC 5.4.3.8): EGT29_RS04555 (WP_124687904.1, 427 aa)
- HemB, Delta-aminolevulinic acid dehydratase (porphobilinogen synthase) (COG0113; EC 4.2.1.24): EGT29_RS03215 (WP_124687665.1, 336 aa)
- HemC, Porphobilinogen deaminase (COG0181; EC 2.5.1.61): EGT29_RS20160 (WP_192901837.1, 308 aa)
- HemD, Uroporphyrinogen-III synthase (COG1587; EC 4.2.1.75): EGT29_RS20155 (WP_124690643.1, 279 aa)
- HemE, Uroporphyrinogen-III decarboxylase (COG0407; EC 4.1.1.37): EGT29_RS27435 (WP_124691972.1, 357 aa)
- HemF, Coproporphyrinogen III oxidase, oxygen-dependent (COG0408; EC 1.3.3.3): EGT29_RS09060 (WP_124688713.1, 302 aa)
- HemN, Coproporphyrinogen III oxidase, SAM-dependent (COG0635; EC 1.3.98.3): EGT29_RS11395 (WP_124689103.1, 411 aa)
- HemY, Protoporphyrinogen IX oxidase (COG1232; EC 1.3.3.4): EGT29_RS02375 (WP_161567668.1, 446 aa)
- HemJ, Protoporphyrinogen oxidase HemJ (COG1981; EC 1.3.99.-): EGT29_RS09225 (WP_124688744.1, 140 aa)
- HemH, Protoheme ferro-lyase (ferrochelatase) (COG0276; EC 4.99.1.1): EGT29_RS17640 (WP_124690199.1, 368 aa)
Not found in this genome: FldA (COG0716), CysG2 (COG1648)
